Citric Acid Cycle in Pelobacter seleniigenes DSM 18267
Subsystem of EMBL GEMs Pelobacter seleniigenes DSM 18267, a genome-scale metabolic model of Pelobacter seleniigenes DSM 18267. It holds 11 reactions and 19 genes.
The model file names no subsystems; reactions are grouped by the subsystem or pathway that their identifiers have in BiGG, VMH, KEGG or MetaCyc, so a group may be only a fragment of its pathway.

1. Fumarase, EC 4.2.1.2
   Fumarate + H2O <=> L-Malate  (cytosol)
   Genes: WP_029915268.1 or WP_029918333.1

2. Malate dehydrogenase, EC 1.1.1.37
   L-Malate + NAD+ <=> H+ + NADH + Oxaloacetate  (cytosol)
   Genes: WP_029909558.1 or WP_029916971.1

3. Citrate synthase, EC 2.3.3.3
   Acetyl-CoA + H2O + Oxaloacetate => Citrate + CoA + H+  (cytosol)
   Genes: WP_029910026.1 or WP_029916877.1

4. Aconitase, EC 4.2.1.3
   Citrate <=> Isocitrate  (cytosol)
   Genes: WP_029914409.1

5. Aconitase (half-reaction B, Isocitrate hydro-lyase), EC 4.2.1.3
   Cis-Aconitate + H2O <=> Isocitrate  (cytosol)
   Genes: WP_029909548.1 or WP_029912859.1 or WP_029914409.1

6. Isocitrate dehydrogenase (NADP), EC 1.1.1.42
   Isocitrate + NADP+ <=> 2-Oxoglutarate + CO2 + NADPH  (cytosol)
   Genes: WP_029909560.1

7. 2-Oxogluterate dehydrogenase, EC 2.3.1.61
   2-Oxoglutarate + CoA + NAD+ => CO2 + NADH + Succinyl-CoA  (cytosol)
   Genes: WP_029916692.1 and WP_029916693.1 and WP_029916694.1

8. Succinyl-CoA synthetase (ADP-forming), EC 6.2.1.5
   ATP + CoA + Succinate <=> ADP + Phosphate + Succinyl-CoA  (cytosol)
   Genes: WP_029913396.1 and WP_029913398.1

9. Aconitase (half-reaction A, Citrate hydro-lyase), EC 4.2.1.3
   Citrate <=> Cis-Aconitate + H2O  (cytosol)
   Genes: WP_029909548.1 or WP_029912859.1 or WP_029914409.1

10. Citrate lyase, EC 4.1.3.6
   Citrate => Acetate + Oxaloacetate  (cytosol)
   Genes: WP_029912760.1 and WP_029912763.1 and WP_029912768.1

11. Succinate dehydrogenase, EC 1.3.5.1
   FADH2 + Fumarate => FAD + Succinate  (cytosol)
   Genes: WP_029915837.1

Genes: WP_029914409.1, WP_029909548.1, WP_029912859.1, WP_029916692.1, WP_029916693.1, WP_029916694.1, WP_029912760.1, WP_029912763.1, WP_029912768.1, WP_029910026.1, WP_029916877.1, WP_029915268.1, WP_029918333.1, WP_029909560.1, WP_029909558.1, WP_029916971.1, WP_029915837.1, WP_029913396.1, WP_029913398.1